L-methionine biosynthesis via salvage pathway in Streptococcus sanguinis SK36

Class: Amino-acid biosynthesis. Proteins placed by automatic annotation (unreviewed entries).

Sub-pathway: S-methyl-5-thio-alpha-D-ribose 1-phosphate from S-methyl-5'-thioadenosine (hydrolase route)
Step 1 of 2: adenosylhomocysteine nucleosidase (EC 3.2.2.9). Genes: pfs (SSA_1639, A3CPC1)
  5'-deoxyadenosine + H2O = 5-deoxy-D-ribose + adenine [RHEA:29859]
